# Protein modification > phosphorylation > AGC protein kinase superfamily

Organism: Brachypodium distachyon
Source: MapMan bin assignment (PLAZA 5.0)

Protein modification > phosphorylation > AGC protein kinase superfamily > protein kinase (MAST) (2):
LOC100844032 LOC100834560

Protein modification > phosphorylation > AGC protein kinase superfamily > protein kinase (PDK) (1):
- LOC100835821 (3-phosphoinositide-dependent protein kinase 2)

Protein modification > phosphorylation > AGC protein kinase superfamily > protein kinase (AGC-VI/PKA) (2):
- LOC100828359 (serine/threonine-protein kinase AtPK2/AtPK19)
- LOC100827308 (serine/threonine-protein kinase AtPK2/AtPK19)

Protein modification > phosphorylation > AGC protein kinase superfamily > protein kinase (AGC-VII/NDR) (5):
- LOC100844250 (serine/threonine-protein kinase 38)
- LOC100834913 (serine/threonine-protein kinase 38)
- LOC100823481 (serine/threonine-protein kinase tricorner)
- LOC100825345 (serine/threonine-protein kinase tricorner)
- LOC100840725 (serine/threonine-protein kinase tricorner)

Protein modification > phosphorylation > AGC protein kinase superfamily > protein kinase (AGC-VIII) (16):
LOC100832051, LOC100845159, LOC100841210, LOC100839647, LOC100844697, LOC100828413, LOC100841589, LOC100828828, LOC100831802, LOC100843466, LOC100824887, LOC100844338, LOC100834670, LOC106866317, LOC100834345, LOC100821801

Identifier: 18.4.6
Parent bin: Protein modification > phosphorylation
Child terms with annotated genes: Protein modification > phosphorylation > AGC protein kinase superfamily > protein kinase (MAST) (2); Protein modification > phosphorylation > AGC protein kinase superfamily > protein kinase (PDK) (1); Protein modification > phosphorylation > AGC protein kinase superfamily > protein kinase (AGC-VI/PKA) (2); Protein modification > phosphorylation > AGC protein kinase superfamily > protein kinase (AGC-VII/NDR) (5); Protein modification > phosphorylation > AGC protein kinase superfamily > protein kinase (AGC-VIII) (16)
